Organism: Sphingopyxis alaskensis RB2256. Proteins placed by automatic annotation (unreviewed entries).

Sub-pathway: 5-aminolevulinate from glycine
Step 1 of 1: 5-aminolevulinate synthase (EC 2.3.1.37). Genes: Sala_1206 (Q1GTV0)
  succinyl-CoA + glycine + H(+) = 5-aminolevulinate + CO2 + CoA [RHEA:12921]

Sub-pathway: coproporphyrinogen-III from 5-aminolevulinate
Step 1 of 4: porphobilinogen synthase (EC 4.2.1.24). Genes: Sala_2737 (Q1GPI0)
  2 5-aminolevulinate = porphobilinogen + 2 H2O + H(+) [RHEA:24064]

Sub-pathway: protoporphyrinogen-IX from coproporphyrinogen-III (AdoMet route)
Step 1 of 1: coproporphyrinogen dehydrogenase (EC 1.3.98.3). Genes: Sala_1668 (Q1GSJ1)
  coproporphyrinogen III + 2 S-adenosyl-L-methionine = protoporphyrinogen IX + 2 5'-deoxyadenosine + 2 L-methionine + 2 CO2 [RHEA:15425]

Sub-pathway: protoporphyrin-IX from protoporphyrinogen-IX
Step 1 of 1. Genes: Sala_2844 (Q1GP73)
  protoporphyrinogen IX + 3 A = protoporphyrin IX + 3 AH2 [RHEA:62000]

Pathway: protoporphyrin-IX biosynthesis (porphyrin-containing compound metabolism) in Sphingopyxis alaskensis RB2256.
